Organism: Microbotryum lychnidis-dioicae p1A1 Lamole. Proteins placed by automatic annotation (unreviewed entries).

Sub-pathway: protoheme from protoporphyrin-IX
Step 1 of 1: protoporphyrin ferrochelatase (EC 4.98.1.1). Genes: MVLG_06773 (U5HIB0)
  heme b + 2 H(+) = protoporphyrin IX + Fe(2+) [RHEA:22584]

Pathway: protoheme biosynthesis (porphyrin-containing compound metabolism) in Microbotryum lychnidis-dioicae p1A1 Lamole.
